Cell cycle organisation > DNA replication > elongation > DNA-tracking platform > sliding clamp protein (PCNA)
Setaria italica, MapMan bin assignment (PLAZA 5.0)

Identifier: 13.2.3.4.1
Parent bin: Cell cycle organisation > DNA replication > elongation > DNA-tracking platform

Genes assigned to this bin (1):
- Seita.1G356900
